MapMan bin: Secondary metabolism > phenolics > flavonoid biosynthesis > chalcones > chalcone synthase activity
Species: Tarenaya hassleriana
Database: MapMan bin assignment (PLAZA 5.0)
Identifier: 9.2.2.2.1
Parent bin: Secondary metabolism > phenolics > flavonoid biosynthesis > chalcones
Child terms with annotated genes: Secondary metabolism > phenolics > flavonoid biosynthesis > chalcones > chalcone synthase activity > chalcone synthase (CHS) (3); Secondary metabolism > phenolics > flavonoid biosynthesis > chalcones > chalcone synthase activity > regulatory substrate adaptor of SCF ubiquitin ligase (KFB-CHS) (1)

Secondary metabolism > phenolics > flavonoid biosynthesis > chalcones > chalcone synthase activity > chalcone synthase (CHS) (3):
- THA.LOC104801099
- THA.LOC104801109
- THA.LOC104822426

Secondary metabolism > phenolics > flavonoid biosynthesis > chalcones > chalcone synthase activity > regulatory substrate adaptor of SCF ubiquitin ligase (KFB-CHS) (1):
- THA.LOC104822976
